Riboflavin biosynthesis in Candidatus Burkholderia verschuerenii

Class: Cofactor biosynthesis. Proteins placed by automatic annotation (unreviewed entries).

Sub-pathway: 2-hydroxy-3-oxobutyl phosphate from D-ribulose 5-phosphate
Step 1 of 1: 3,4-dihydroxy-2-butanone-4-phosphate synthase (EC 4.1.99.12). Genes: ribB (BVER_00066, A0A0L0MCM6)
  D-ribulose 5-phosphate = (2S)-2-hydroxy-3-oxobutyl phosphate + formate + H(+) [RHEA:18457]

Sub-pathway: 5-amino-6-(D-ribitylamino)uracil from GTP
Step 1 of 4: GTP cyclohydrolase II (EC 3.5.4.25). Genes: ribA (BVER_00408, A0A0L0MCP2)
  GTP + 4 H2O = 2,5-diamino-6-hydroxy-4-(5-phosphoribosylamino)-pyrimidine + formate + 2 phosphate + 3 H(+) [RHEA:23704]
Step 2 of 4: diaminohydroxyphosphoribosylaminopyrimidine deaminase (EC 3.5.4.26); 5-amino-6-(5-phosphoribosylamino)uracil reductase (EC 1.1.1.193). Genes: BVER_00062 (A0A0L0MDP6)
  2,5-diamino-6-hydroxy-4-(5-phosphoribosylamino)-pyrimidine + H2O + H(+) = 5-amino-6-(5-phospho-D-ribosylamino)uracil + NH4(+) [RHEA:21868]
  5-amino-6-(5-phospho-D-ribitylamino)uracil + NADP(+) = 5-amino-6-(5-phospho-D-ribosylamino)uracil + NADPH + H(+) [RHEA:17845]

Sub-pathway: riboflavin from 2-hydroxy-3-oxobutyl phosphate and 5-amino-6-(D-ribitylamino)uracil
Step 1 of 2: 6,7-dimethyl-8-ribityllumazine synthase (EC 2.5.1.78). Genes: ribH (BVER_00067, A0A0L0MDQ1)
  (2S)-2-hydroxy-3-oxobutyl phosphate + 5-amino-6-(D-ribitylamino)uracil = 6,7-dimethyl-8-(1-D-ribityl)lumazine + phosphate + 2 H2O + H(+) [RHEA:26152]
